Arginine biosynthesis - Marinomonas sp. MWYL1
KEGG pathway mmw00220
Organism: Marinomonas sp. MWYL1 (Prokaryotes > Bacteria > other Gammaproteobacteria > Marinomonas)
Projected from a reference pathway through KEGG orthologs, so not all of it need apply to this organism.
Class: Metabolism > Amino acid metabolism

[Arginine biosynthesis, ornithine => arginine (module M00844, complete in this genome)]
1) Carbamoyl phosphate + L-Ornithine => L-Citrulline. Carbamoyl phosphate + L-Ornithine <=> Orthophosphate + L-Citrulline (R01398, EC 2.1.3.3). Catalysed by ornithine carbamoyltransferase: Mmwyl1_1976, Mmwyl1_3389.
2) L-Citrulline + L-Aspartate => N-(L-Arginino)succinate. ATP + L-Citrulline + L-Aspartate <=> AMP + Diphosphate + N-(L-Arginino)succinate (R01954, EC 6.3.4.5). Catalysed by argininosuccinate synthase: Mmwyl1_1533.
3) N-(L-Arginino)succinate => L-Arginine + Fumarate. N-(L-Arginino)succinate <=> Fumarate + L-Arginine (R01086, EC 4.3.2.1). Catalysed by argininosuccinate lyase: Mmwyl1_3590.

[Arginine biosynthesis, glutamate => acetylcitrulline => arginine (module M00845, partly present)]
1) L-Glutamate => N-Acetyl-L-glutamate. Acetyl-CoA + L-Glutamate <=> CoA + N-Acetyl-L-glutamate (R00259, EC 2.3.1.1). Catalysed by glutamate N-acetyltransferase / amino-acid N-acetyltransferase: Mmwyl1_2606; amino-acid N-acetyltransferase: Mmwyl1_1103.
2) N-Acetyl-L-glutamate => N-Acetyl-L-glutamate 5-phosphate. ATP + N-Acetyl-L-glutamate <=> ADP + N-Acetyl-L-glutamate 5-phosphate (R02649, EC 2.7.2.8). Catalysed by acetylglutamate kinase: Mmwyl1_0621.
3) N-Acetyl-L-glutamate 5-phosphate => N-Acetyl-L-glutamate 5-semialdehyde. N-Acetyl-L-glutamate 5-semialdehyde + Orthophosphate + NADP+ <=> N-Acetyl-L-glutamate 5-phosphate + NADPH + H+ (R03443, EC 1.2.1.38). Catalysed by N-acetyl-gamma-glutamyl-phosphate reductase: Mmwyl1_1483.
4) N-Acetyl-L-glutamate 5-semialdehyde => N-Acetylornithine. Reaction R02283. No gene is listed for this step.
5) N-Acetylornithine + Carbamoyl phosphate => N-Acetyl-L-citrulline. Reaction R07245. No gene is listed for this step.
6) N-Acetyl-L-citrulline => L-Citrulline. N-Acetyl-L-citrulline + H2O <=> Acetate + L-Citrulline (R09107, EC 3.5.1.16). Catalysed by acetylornithine deacetylase: Mmwyl1_0445, Mmwyl1_1104.
7) L-Citrulline + L-Aspartate => N-(L-Arginino)succinate. Reaction R01954 (Mmwyl1_1533), as in step 2 of module M00844.
8) N-(L-Arginino)succinate => L-Arginine + Fumarate. Reaction R01086 (Mmwyl1_3590), as in step 3 of module M00844.

[Ornithine biosynthesis, glutamate => ornithine (module M00028, partly present)]
1) L-Glutamate => N-Acetyl-L-glutamate. Reaction R00259 (Mmwyl1_2606, Mmwyl1_1103), as in step 1 of module M00845.
2) N-Acetyl-L-glutamate => N-Acetyl-L-glutamate 5-phosphate. Reaction R02649 (Mmwyl1_0621), as in step 2 of module M00845.
3) N-Acetyl-L-glutamate 5-phosphate => N-Acetyl-L-glutamate 5-semialdehyde. Reaction R03443 (Mmwyl1_1483), as in step 3 of module M00845.
4) N-Acetyl-L-glutamate 5-semialdehyde => N-Acetylornithine. Reaction R02283. No gene is listed for this step.
5) N-Acetylornithine => L-Ornithine. N-Acetylornithine + H2O <=> Acetate + L-Ornithine (R00669, EC 3.5.1.16). Catalysed by acetylornithine deacetylase: Mmwyl1_0445, Mmwyl1_1104. Alternatively: N-Acetylornithine + L-Glutamate <=> L-Ornithine + N-Acetyl-L-glutamate (R02282, EC 2.3.1.35). Catalysed by glutamate N-acetyltransferase / amino-acid N-acetyltransferase: Mmwyl1_2606.

[Ornithine-ammonia cycle (module M00978, partly present)]
1) Ammonia => L-Glutamine. ATP + L-Glutamate + Ammonia <=> ADP + Orthophosphate + L-Glutamine (R00253, EC 6.3.1.2). Catalysed by glutamine synthetase: Mmwyl1_0736, Mmwyl1_3517, Mmwyl1_3524.
2) L-Glutamine => Carbamoyl phosphate. 2 ATP + L-Glutamine + HCO3- + H2O <=> 2 ADP + Orthophosphate + L-Glutamate + Carbamoyl phosphate (R00575, EC 6.3.5.5). Catalysed by carbamoyl-phosphate synthase large subunit: Mmwyl1_4034; carbamoyl-phosphate synthase small subunit: Mmwyl1_4035.
3) Carbamoyl phosphate => L-Citrulline. Reaction R01398 (Mmwyl1_1976, Mmwyl1_3389), as in step 1 of module M00844.
4) L-Citrulline => N-(L-Arginino)succinate. Reaction R01954 (Mmwyl1_1533), as in step 2 of module M00844.
5) N-(L-Arginino)succinate => L-Arginine. Reaction R01086 (Mmwyl1_3590), as in step 3 of module M00844.
6) L-Arginine => CO2 + Ammonia. Reaction R13308. No gene is listed for this step.

[Further reactions]
* L-Glutamate <=> Ammonia. L-Glutamate + NAD+ + H2O <=> 2-Oxoglutarate + Ammonia + NADH + H+ (R00243, EC 1.4.1.2). Catalysed by glutamate dehydrogenase: Mmwyl1_1110.
* L-Glutamate <=> Ammonia. L-Glutamate + NADP+ + H2O <=> 2-Oxoglutarate + Ammonia + NADPH + H+ (R00248, EC 1.4.1.4). Catalysed by glutamate dehydrogenase (NADP+): Mmwyl1_1895.
* L-Arginine <=> L-Citrulline. L-Arginine + H2O <=> L-Citrulline + Ammonia (R00552, EC 3.5.3.6). Catalysed by arginine deiminase: Mmwyl1_1975.
* L-Glutamine => Ammonia. L-Glutamine + H2O <=> L-Glutamate + Ammonia (R00256, EC 3.5.1.2, 6.3.5.5). Catalysed by glutaminase: Mmwyl1_3795; carbamoyl-phosphate synthase large subunit: Mmwyl1_4034; carbamoyl-phosphate synthase small subunit: Mmwyl1_4035.
* Urea => Ammonia + HCO3-. Urea + 2 H2O <=> HCO3- + 2 Ammonia (R13420, EC 3.5.1.5). Catalysed by urease subunit alpha: Mmwyl1_0956; urease subunit beta: Mmwyl1_0955; urease subunit gamma: Mmwyl1_0954.
* 2-Oxoglutarate => L-Glutamate. L-Alanine + 2-Oxoglutarate <=> Pyruvate + L-Glutamate (R00258, EC 2.6.1.2). Catalysed by alanine-synthesizing transaminase: Mmwyl1_2271.
* 2-Oxoglutarate => L-Glutamate. L-Aspartate + 2-Oxoglutarate <=> Oxaloacetate + L-Glutamate (R00355, EC 2.6.1.1). Catalysed by aspartate aminotransferase: Mmwyl1_3552, Mmwyl1_4445.

[Modules complete in this genome]
* Arginine biosynthesis, ornithine => arginine (M00844)
